Fatty acid degradation - Oceanimonas sp. GK1
KEGG pathway oce00071
Organism: Oceanimonas sp. GK1 (Prokaryotes > Bacteria > other Gammaproteobacteria > Oceanimonas)
Genes are placed on KEGG's reference pathway by orthology. The organism may not use every step.
Class: Metabolism > Lipid metabolism

beta-Oxidation (module M00087, complete in this genome)
1. Palmitoyl-CoA => trans-Hexadec-2-enoyl-CoA. Palmitoyl-CoA + FAD <=> trans-Hexadec-2-enoyl-CoA + FADH2 (R01279, EC 1.3.99.-). Catalysed by acyl-CoA dehydrogenase: GU3_10975.
2. trans-Hexadec-2-enoyl-CoA <=> (S)-3-Hydroxyhexadecanoyl-CoA. (S)-3-Hydroxyhexadecanoyl-CoA <=> trans-Hexadec-2-enoyl-CoA + H2O (R04738, EC 4.2.1.17). Catalysed by 3-hydroxyacyl-CoA dehydrogenase / enoyl-CoA hydratase / 3-hydroxybutyryl-CoA epimerase: fadJ (GU3_11625); 3-hydroxyacyl-CoA dehydrogenase / enoyl-CoA hydratase / 3-hydroxybutyryl-CoA epimerase / enoyl-CoA isomerase: fadB (GU3_01845).
3. (S)-3-Hydroxyhexadecanoyl-CoA <=> 3-Oxopalmitoyl-CoA. (S)-3-Hydroxyhexadecanoyl-CoA + NAD+ <=> 3-Oxopalmitoyl-CoA + NADH + H+ (R04737, EC 1.1.1.35). Catalysed by 3-hydroxyacyl-CoA dehydrogenase / enoyl-CoA hydratase / 3-hydroxybutyryl-CoA epimerase: fadJ; 3-hydroxyacyl-CoA dehydrogenase / enoyl-CoA hydratase / 3-hydroxybutyryl-CoA epimerase / enoyl-CoA isomerase: fadB.
4. 3-Oxopalmitoyl-CoA <=> Tetradecanoyl-CoA + Acetyl-CoA. Tetradecanoyl-CoA + Acetyl-CoA <=> CoA + 3-Oxopalmitoyl-CoA (R03991, EC 2.3.1.16). Catalysed by acetyl-CoA acyltransferase: fadA (GU3_01850), fadI (GU3_11630).
5. Tetradecanoyl-CoA => trans-Tetradec-2-enoyl-CoA. Tetradecanoyl-CoA + FAD <=> trans-Tetradec-2-enoyl-CoA + FADH2 (R03990, EC 1.3.99.-). Catalysed by acyl-CoA dehydrogenase: GU3_10975.
6. trans-Tetradec-2-enoyl-CoA <=> (S)-3-Hydroxytetradecanoyl-CoA. (S)-3-Hydroxytetradecanoyl-CoA <=> trans-Tetradec-2-enoyl-CoA + H2O (R04740, EC 4.2.1.17). Catalysed by 3-hydroxyacyl-CoA dehydrogenase / enoyl-CoA hydratase / 3-hydroxybutyryl-CoA epimerase: fadJ; 3-hydroxyacyl-CoA dehydrogenase / enoyl-CoA hydratase / 3-hydroxybutyryl-CoA epimerase / enoyl-CoA isomerase: fadB.
7. (S)-3-Hydroxytetradecanoyl-CoA <=> 3-Oxotetradecanoyl-CoA. (S)-3-Hydroxytetradecanoyl-CoA + NAD+ <=> 3-Oxotetradecanoyl-CoA + NADH (R04739, EC 1.1.1.35). Catalysed by 3-hydroxyacyl-CoA dehydrogenase / enoyl-CoA hydratase / 3-hydroxybutyryl-CoA epimerase: fadJ; 3-hydroxyacyl-CoA dehydrogenase / enoyl-CoA hydratase / 3-hydroxybutyryl-CoA epimerase / enoyl-CoA isomerase: fadB.
8. 3-Oxotetradecanoyl-CoA <=> Lauroyl-CoA + Acetyl-CoA. Lauroyl-CoA + Acetyl-CoA <=> CoA + 3-Oxotetradecanoyl-CoA (R03858, EC 2.3.1.16). Catalysed by acetyl-CoA acyltransferase: fadA, fadI.
9. Lauroyl-CoA => 2-trans-Dodecenoyl-CoA. Lauroyl-CoA + FAD <=> 2-trans-Dodecenoyl-CoA + FADH2 (R03857, EC 1.3.99.-). Catalysed by acyl-CoA dehydrogenase: GU3_10975.
10. 2-trans-Dodecenoyl-CoA <=> (S)-3-Hydroxydodecanoyl-CoA. (S)-3-Hydroxydodecanoyl-CoA <=> 2-trans-Dodecenoyl-CoA + H2O (R04170, EC 4.2.1.17). Catalysed by 3-hydroxyacyl-CoA dehydrogenase / enoyl-CoA hydratase / 3-hydroxybutyryl-CoA epimerase: fadJ; 3-hydroxyacyl-CoA dehydrogenase / enoyl-CoA hydratase / 3-hydroxybutyryl-CoA epimerase / enoyl-CoA isomerase: fadB.
11. (S)-3-Hydroxydodecanoyl-CoA <=> 3-Oxododecanoyl-CoA. (S)-3-Hydroxydodecanoyl-CoA + NAD+ <=> 3-Oxododecanoyl-CoA + NADH + H+ (R04741, EC 1.1.1.35). Catalysed by 3-hydroxyacyl-CoA dehydrogenase / enoyl-CoA hydratase / 3-hydroxybutyryl-CoA epimerase: fadJ; 3-hydroxyacyl-CoA dehydrogenase / enoyl-CoA hydratase / 3-hydroxybutyryl-CoA epimerase / enoyl-CoA isomerase: fadB.
12. 3-Oxododecanoyl-CoA <=> Decanoyl-CoA + Acetyl-CoA. Decanoyl-CoA + Acetyl-CoA <=> CoA + 3-Oxododecanoyl-CoA (R04742, EC 2.3.1.16). Catalysed by acetyl-CoA acyltransferase: fadA, fadI.
13. Decanoyl-CoA => trans-Dec-2-enoyl-CoA. Decanoyl-CoA + FAD <=> trans-Dec-2-enoyl-CoA + FADH2 (R04754, EC 1.3.99.-). Catalysed by acyl-CoA dehydrogenase: GU3_10975.
14. trans-Dec-2-enoyl-CoA <=> (S)-Hydroxydecanoyl-CoA. (S)-Hydroxydecanoyl-CoA <=> trans-Dec-2-enoyl-CoA + H2O (R04744, EC 4.2.1.17). Catalysed by 3-hydroxyacyl-CoA dehydrogenase / enoyl-CoA hydratase / 3-hydroxybutyryl-CoA epimerase: fadJ; 3-hydroxyacyl-CoA dehydrogenase / enoyl-CoA hydratase / 3-hydroxybutyryl-CoA epimerase / enoyl-CoA isomerase: fadB.
15. (S)-Hydroxydecanoyl-CoA <=> 3-Oxodecanoyl-CoA. Reaction R04743. No gene is listed for this step.
16. 3-Oxodecanoyl-CoA <=> Octanoyl-CoA + Acetyl-CoA. Octanoyl-CoA + Acetyl-CoA <=> CoA + 3-Oxodecanoyl-CoA (R03778, EC 2.3.1.16). Catalysed by acetyl-CoA acyltransferase: fadA, fadI.
17. Octanoyl-CoA => trans-Oct-2-enoyl-CoA. Octanoyl-CoA + FAD <=> trans-Oct-2-enoyl-CoA + FADH2 (R03777, EC 1.3.99.-). Catalysed by acyl-CoA dehydrogenase: GU3_10975.
18. trans-Oct-2-enoyl-CoA <=> (S)-3-Hydroxyoctanoyl-CoA. (S)-3-Hydroxyoctanoyl-CoA <=> trans-Oct-2-enoyl-CoA + H2O (R04746, EC 4.2.1.17). Catalysed by 3-hydroxyacyl-CoA dehydrogenase / enoyl-CoA hydratase / 3-hydroxybutyryl-CoA epimerase: fadJ; 3-hydroxyacyl-CoA dehydrogenase / enoyl-CoA hydratase / 3-hydroxybutyryl-CoA epimerase / enoyl-CoA isomerase: fadB.
19. (S)-3-Hydroxyoctanoyl-CoA <=> 3-Oxooctanoyl-CoA. (S)-3-Hydroxyoctanoyl-CoA + NAD+ <=> 3-Oxooctanoyl-CoA + NADH + H+ (R04745, EC 1.1.1.35). Catalysed by 3-hydroxyacyl-CoA dehydrogenase / enoyl-CoA hydratase / 3-hydroxybutyryl-CoA epimerase: fadJ; 3-hydroxyacyl-CoA dehydrogenase / enoyl-CoA hydratase / 3-hydroxybutyryl-CoA epimerase / enoyl-CoA isomerase: fadB.
20. 3-Oxooctanoyl-CoA <=> Hexanoyl-CoA + Acetyl-CoA. Hexanoyl-CoA + Acetyl-CoA <=> CoA + 3-Oxooctanoyl-CoA (R04747, EC 2.3.1.16). Catalysed by acetyl-CoA acyltransferase: fadA, fadI.
21. Hexanoyl-CoA => trans-Hex-2-enoyl-CoA. Hexanoyl-CoA + FAD <=> trans-Hex-2-enoyl-CoA + FADH2 (R04751, EC 1.3.99.-). Catalysed by acyl-CoA dehydrogenase: GU3_10975.
22. trans-Hex-2-enoyl-CoA <=> (S)-Hydroxyhexanoyl-CoA. (S)-Hydroxyhexanoyl-CoA <=> trans-Hex-2-enoyl-CoA + H2O (R04749, EC 4.2.1.17). Catalysed by 3-hydroxyacyl-CoA dehydrogenase / enoyl-CoA hydratase / 3-hydroxybutyryl-CoA epimerase: fadJ; 3-hydroxyacyl-CoA dehydrogenase / enoyl-CoA hydratase / 3-hydroxybutyryl-CoA epimerase / enoyl-CoA isomerase: fadB.
23. (S)-Hydroxyhexanoyl-CoA <=> 3-Oxohexanoyl-CoA. (S)-Hydroxyhexanoyl-CoA + NAD+ <=> 3-Oxohexanoyl-CoA + NADH + H+ (R04748, EC 1.1.1.35). Catalysed by 3-hydroxyacyl-CoA dehydrogenase / enoyl-CoA hydratase / 3-hydroxybutyryl-CoA epimerase: fadJ; 3-hydroxyacyl-CoA dehydrogenase / enoyl-CoA hydratase / 3-hydroxybutyryl-CoA epimerase / enoyl-CoA isomerase: fadB.
24. 3-Oxohexanoyl-CoA <=> Butanoyl-CoA + Acetyl-CoA. Acetyl-CoA + Butanoyl-CoA <=> CoA + 3-Oxohexanoyl-CoA (R01177, EC 2.3.1.16, 2.3.1.9). Catalysed by acetyl-CoA C-acetyltransferase: GU3_11250, GU3_15200; acetyl-CoA acyltransferase: fadA, fadI.
25. Butanoyl-CoA => Crotonoyl-CoA. Butanoyl-CoA + FAD <=> FADH2 + Crotonoyl-CoA (R01175, EC 1.3.99.-). Catalysed by acyl-CoA dehydrogenase: GU3_10975.
26. Crotonoyl-CoA <=> (S)-3-Hydroxybutanoyl-CoA. (S)-3-Hydroxybutanoyl-CoA <=> Crotonoyl-CoA + H2O (R03026, EC 4.2.1.17). Catalysed by 3-hydroxyacyl-CoA dehydrogenase / enoyl-CoA hydratase / 3-hydroxybutyryl-CoA epimerase: fadJ; 3-hydroxyacyl-CoA dehydrogenase / enoyl-CoA hydratase / 3-hydroxybutyryl-CoA epimerase / enoyl-CoA isomerase: fadB.
27. (S)-3-Hydroxybutanoyl-CoA <=> Acetoacetyl-CoA. (S)-3-Hydroxybutanoyl-CoA + NAD+ <=> Acetoacetyl-CoA + NADH + H+ (R01975, EC 1.1.1.35). Catalysed by 3-hydroxyacyl-CoA dehydrogenase / enoyl-CoA hydratase / 3-hydroxybutyryl-CoA epimerase: fadJ; 3-hydroxyacyl-CoA dehydrogenase / enoyl-CoA hydratase / 3-hydroxybutyryl-CoA epimerase / enoyl-CoA isomerase: fadB.
28. Acetoacetyl-CoA <=> Acetyl-CoA. 2 Acetyl-CoA <=> CoA + Acetoacetyl-CoA (R00238, EC 2.3.1.16, 2.3.1.9). Catalysed by acetyl-CoA C-acetyltransferase: GU3_11250, GU3_15200; acetyl-CoA acyltransferase: fadA, fadI.

Further reactions
Hexadecanoic acid <=> Palmitoyl-CoA. ATP + Hexadecanoic acid + CoA <=> AMP + Palmitoyl-CoA + Diphosphate (R01280, EC 6.2.1.3). Catalysed by long-chain-fatty-acid---CoA ligase: GU3_10885.
(S)-3-Hydroxybutanoyl-CoA <=> (R)-3-Hydroxybutanoyl-CoA (R03276, EC 5.1.2.3). Catalysed by 3-hydroxyacyl-CoA dehydrogenase / enoyl-CoA hydratase / 3-hydroxybutyryl-CoA epimerase: fadJ; 3-hydroxyacyl-CoA dehydrogenase / enoyl-CoA hydratase / 3-hydroxybutyryl-CoA epimerase / enoyl-CoA isomerase: fadB.
cis,cis-3,6-Dodecadienoyl-CoA <=> trans,cis-Lauro-2,6-dienoyl-CoA (R04756, EC 5.3.3.8). Catalysed by 3-hydroxyacyl-CoA dehydrogenase / enoyl-CoA hydratase / 3-hydroxybutyryl-CoA epimerase / enoyl-CoA isomerase: fadB.
Primary alcohol <=> Aldehyde. Primary alcohol + NAD+ <=> Aldehyde + NADH + H+ (R00623, EC 1.1.1.1). Catalysed by S-(hydroxymethyl)glutathione dehydrogenase / alcohol dehydrogenase: GU3_14840; alcohol dehydrogenase: GU3_08790.
Aldehyde <=> Fatty acid. Aldehyde + NAD+ + H2O <=> Fatty acid + NADH + H+ (R00631, EC 1.2.1.3). Catalysed by aldehyde dehydrogenase (NAD+): GU3_06800, GU3_07990.
Oxidized rubredoxin => Reduced rubredoxin. 2 Reduced rubredoxin + NAD+ + H+ <=> 2 Oxidized rubredoxin + NADH (R02000, EC 1.18.1.1). Catalysed by rubredoxin---NAD+ reductase: GU3_07995.

Modules complete in this genome
beta-Oxidation, acyl-CoA synthesis (M00086)
beta-Oxidation (M00087)
